IMP biosynthesis via de novo pathway in Pseudidiomarina salinarum

Class: Purine metabolism. Proteins placed by automatic annotation (unreviewed entries).

Sub-pathway: IMP from 5-formamido-1-(5-phospho-D-ribosyl)imidazole-4-carboxamide
Step 1 of 1: IMP cyclohydrolase (EC 3.5.4.10); phosphoribosylaminoimidazolecarboxamide formyltransferase (EC 2.1.2.3). Genes: purH (IDSA_08205, A0A094IXD8)
  IMP + H2O = 5-formamido-1-(5-phospho-D-ribosyl)imidazole-4-carboxamide [RHEA:18445]
  (6R)-10-formyltetrahydrofolate + 5-amino-1-(5-phospho-beta-D-ribosyl)imidazole-4-carboxamide = 5-formamido-1-(5-phospho-D-ribosyl)imidazole-4-carboxamide + (6S)-5,6,7,8-tetrahydrofolate [RHEA:22192]

Sub-pathway: N(1)-(5-phospho-D-ribosyl)glycinamide from 5-phospho-alpha-D-ribose 1-diphosphate
Step 1 of 2: amidophosphoribosyltransferase (EC 2.4.2.14). Genes: purF (IDSA_01820, A0A094L9H5)
  5-phospho-beta-D-ribosylamine + L-glutamate + diphosphate = 5-phospho-alpha-D-ribose 1-diphosphate + L-glutamine + H2O [RHEA:14905]
Step 2 of 2: phosphoribosylamine--glycine ligase (EC 6.3.4.13). Genes: purD (IDSA_08215, A0A094JD68)
  5-phospho-beta-D-ribosylamine + glycine + ATP = N(1)-(5-phospho-beta-D-ribosyl)glycinamide + ADP + phosphate + H(+) [RHEA:17453]

Sub-pathway: N(2)-formyl-N(1)-(5-phospho-D-ribosyl)glycinamide from N(1)-(5-phospho-D-ribosyl)glycinamide (10-formyl THF route)
Step 1 of 1: phosphoribosylglycinamide formyltransferase 1 (EC 2.1.2.2). Genes: purN (IDSA_05750, A0A094IW16)
  N(1)-(5-phospho-beta-D-ribosyl)glycinamide + (6R)-10-formyltetrahydrofolate = N(2)-formyl-N(1)-(5-phospho-beta-D-ribosyl)glycinamide + (6S)-5,6,7,8-tetrahydrofolate + H(+) [RHEA:15053]

Sub-pathway: 5-amino-1-(5-phospho-D-ribosyl)imidazole from N(2)-formyl-N(1)-(5-phospho-D-ribosyl)glycinamide
Step 1 of 2: phosphoribosylformylglycinamidine synthase (EC 6.3.5.3). Genes: purL (IDSA_10465, A0A094IXB4)
  N(2)-formyl-N(1)-(5-phospho-beta-D-ribosyl)glycinamide + L-glutamine + ATP + H2O = 2-formamido-N(1)-(5-O-phospho-beta-D-ribosyl)acetamidine + L-glutamate + ADP + phosphate + H(+) [RHEA:17129]
Step 2 of 2: phosphoribosylformylglycinamidine cyclo-ligase (EC 6.3.3.1). Genes: purM (IDSA_05755, A0A094IQT2)
  2-formamido-N(1)-(5-O-phospho-beta-D-ribosyl)acetamidine + ATP = 5-amino-1-(5-phospho-beta-D-ribosyl)imidazole + ADP + phosphate + H(+) [RHEA:23032]

Sub-pathway: 5-amino-1-(5-phospho-D-ribosyl)imidazole-4-carboxylate from 5-amino-1-(5-phospho-D-ribosyl)imidazole (N5-CAIR route)
Step 1 of 2: 5-(carboxyamino)imidazole ribonucleotide synthase (EC 6.3.4.18). Genes: purK (IDSA_07305, A0A094JEA8)
  5-amino-1-(5-phospho-beta-D-ribosyl)imidazole + hydrogencarbonate + ATP = 5-carboxyamino-1-(5-phospho-D-ribosyl)imidazole + ADP + phosphate + 2 H(+) [RHEA:19317]
Step 2 of 2: 5-(carboxyamino)imidazole ribonucleotide mutase (EC 5.4.99.18). Genes: purE (IDSA_07310, A0A094IUU6)
  5-carboxyamino-1-(5-phospho-D-ribosyl)imidazole + H(+) = 5-amino-1-(5-phospho-D-ribosyl)imidazole-4-carboxylate [RHEA:13193]

Sub-pathway: 5-amino-1-(5-phospho-D-ribosyl)imidazole-4-carboxamide from 5-amino-1-(5-phospho-D-ribosyl)imidazole-4-carboxylate
Step 1 of 2: phosphoribosylaminoimidazolesuccinocarboxamide synthase (EC 6.3.2.6). Genes: purC (IDSA_04955, A0A094J1T1)
  5-amino-1-(5-phospho-D-ribosyl)imidazole-4-carboxylate + L-aspartate + ATP = (2S)-2-[5-amino-1-(5-phospho-beta-D-ribosyl)imidazole-4-carboxamido]succinate + ADP + phosphate + 2 H(+) [RHEA:22628]
Step 2 of 2: adenylosuccinate lyase (EC 4.3.2.2). Genes: IDSA_03755 (A0A094JGZ8)
  N(6)-(1,2-dicarboxyethyl)-AMP = fumarate + AMP [RHEA:16853]
  (2S)-2-[5-amino-1-(5-phospho-beta-D-ribosyl)imidazole-4-carboxamido]succinate = 5-amino-1-(5-phospho-beta-D-ribosyl)imidazole-4-carboxamide + fumarate [RHEA:23920]
